Organism: Ustilago bromivora. Proteins placed by automatic annotation (unreviewed entries).

Sub-pathway: acetoacetyl-CoA from succinyl-CoA
Step 1 of 1: 3-oxoacid CoA-transferase (EC 2.8.3.5). Genes: UBRO2_00577 (A0A1K0HCJ0)
  a 3-oxo acid + succinyl-CoA = a 3-oxoacyl-CoA + succinate [RHEA:24564]

Pathway: succinyl-CoA degradation (ketone metabolism) in Ustilago bromivora.
